Kaladp0046s0337 targets
Kalanchoe laxiflora, PlantRegMap

Method: promoter scan with the factor's binding motif, no further support

Genes with the motif in their promoter (565):
Kaladp0001s0087, Kaladp0001s0124, Kaladp0001s0152, Kaladp0001s0153, Kaladp0001s0169, Kaladp0002s0003, Kaladp0002s0030, Kaladp0002s0041, Kaladp0002s0115, Kaladp0003s0035, Kaladp0004s0013, Kaladp0004s0020, Kaladp0005s0047, Kaladp0005s0052, Kaladp0005s0053, Kaladp0006s0010, Kaladp0006s0020, Kaladp0006s0060, Kaladp0006s0111, Kaladp0007s0031, Kaladp0007s0051, Kaladp0008s0015, Kaladp0008s0123, Kaladp0008s0236, Kaladp0008s0255,
Kaladp0008s0342, Kaladp0008s0446, Kaladp0008s0458, Kaladp0008s0495, Kaladp0008s0561, Kaladp0008s0582, Kaladp0008s0643, Kaladp0008s0688, Kaladp0008s0705, Kaladp0008s0734, Kaladp0008s0739, Kaladp0008s0751, Kaladp0008s0765, Kaladp0008s0790, Kaladp0008s0847, Kaladp0008s0848, Kaladp0008s0850, Kaladp0008s0875, Kaladp0009s0033, Kaladp0009s0036, Kaladp0009s0043, Kaladp0009s0047, Kaladp0010s0050, Kaladp0010s0055, Kaladp0010s0076,
Kaladp0010s0229, Kaladp0011s0048, Kaladp0011s0093, Kaladp0011s0134, Kaladp0011s0164, Kaladp0011s0211, Kaladp0011s0260, Kaladp0011s0344, Kaladp0011s0370, Kaladp0011s0385, Kaladp0011s0451, Kaladp0011s0452, Kaladp0011s0486, Kaladp0011s0544, Kaladp0011s0618, Kaladp0011s0652, Kaladp0011s0700, Kaladp0011s0904, Kaladp0011s0959, Kaladp0011s0989, Kaladp0011s1096, Kaladp0011s1133, Kaladp0011s1150, Kaladp0011s1151, Kaladp0011s1166,
Kaladp0012s0054, Kaladp0013s0007, Kaladp0013s0021, Kaladp0015s0040, Kaladp0015s0139, Kaladp0016s0073, Kaladp0016s0087, Kaladp0016s0099, Kaladp0016s0112, Kaladp0016s0225, Kaladp0016s0272, Kaladp0016s0307, Kaladp0017s0040, Kaladp0018s0046, Kaladp0018s0104, Kaladp0018s0109, Kaladp0018s0141, Kaladp0018s0158, Kaladp0018s0178, Kaladp0018s0186, Kaladp0018s0305, Kaladp0019s0004, Kaladp0019s0011, Kaladp0019s0022, Kaladp0020s0008,
Kaladp0020s0035, Kaladp0020s0107, Kaladp0020s0150, Kaladp0020s0195, Kaladp0021s0003, Kaladp0021s0007, Kaladp0021s0094, Kaladp0023s0049, Kaladp0024s0005, Kaladp0024s0074, Kaladp0024s0147, Kaladp0024s0168, Kaladp0024s0292, Kaladp0024s0389, Kaladp0024s0435, Kaladp0024s0442, Kaladp0024s0584, Kaladp0024s0696, Kaladp0024s0718, Kaladp0024s0802, Kaladp0024s0819, Kaladp0024s0925, Kaladp0024s0941, Kaladp0024s0945, Kaladp0024s0988,
Kaladp0024s0990, Kaladp0025s0045, Kaladp0025s0048, Kaladp0026s0068, Kaladp0026s0101, Kaladp0027s0027, Kaladp0027s0048, Kaladp0027s0049, Kaladp0027s0085, Kaladp0028s0004, Kaladp0028s0005, Kaladp0028s0053, Kaladp0029s0127, Kaladp0030s0017, Kaladp0030s0027, Kaladp0030s0092, Kaladp0030s0098, Kaladp0030s0107, Kaladp0031s0157, Kaladp0032s0147, Kaladp0032s0169, Kaladp0032s0217, Kaladp0032s0368, Kaladp0032s0455, Kaladp0033s0160,
Kaladp0033s0239, Kaladp0034s0062, Kaladp0034s0096, Kaladp0034s0160, Kaladp0034s0164, Kaladp0034s0167, Kaladp0034s0175, Kaladp0034s0203, Kaladp0034s0213, Kaladp0034s0214, Kaladp0036s0100, Kaladp0036s0135, Kaladp0036s0137, Kaladp0036s0284, Kaladp0037s0043, Kaladp0037s0064, Kaladp0037s0065, Kaladp0037s0067, Kaladp0037s0073, Kaladp0037s0135, Kaladp0037s0145, Kaladp0037s0166, Kaladp0037s0191, Kaladp0037s0272, Kaladp0037s0294,
Kaladp0037s0466, Kaladp0037s0467, Kaladp0037s0514, Kaladp0038s0069, Kaladp0038s0075, Kaladp0038s0088, Kaladp0038s0101, Kaladp0038s0125, Kaladp0039s0016, Kaladp0039s0045, Kaladp0039s0053, Kaladp0039s0067, Kaladp0039s0219, Kaladp0039s0226, Kaladp0039s0249, Kaladp0039s0280, Kaladp0039s0370, Kaladp0039s0675, Kaladp0039s0702, Kaladp0040s0055, Kaladp0040s0070, Kaladp0040s0193, Kaladp0040s0228, Kaladp0040s0263, Kaladp0040s0271,
Kaladp0040s0296, Kaladp0040s0329, Kaladp0040s0333, Kaladp0040s0352, Kaladp0040s0476, Kaladp0040s0543, Kaladp0040s0564, Kaladp0040s0578, Kaladp0040s0606, Kaladp0041s0016, Kaladp0041s0033, Kaladp0042s0080, Kaladp0042s0110, Kaladp0042s0141, Kaladp0042s0147, Kaladp0042s0270, Kaladp0042s0344, Kaladp0042s0352, Kaladp0043s0064, Kaladp0043s0162, Kaladp0043s0163, Kaladp0043s0220, Kaladp0043s0310, Kaladp0045s0107, Kaladp0045s0175,
Kaladp0045s0182, Kaladp0045s0186, Kaladp0045s0408, Kaladp0045s0411, Kaladp0045s0451, Kaladp0046s0071, Kaladp0046s0078, Kaladp0046s0085, Kaladp0046s0207, Kaladp0046s0228, Kaladp0046s0290, Kaladp0046s0326, Kaladp0047s0052, Kaladp0047s0086, Kaladp0047s0100, Kaladp0047s0101, Kaladp0047s0166, Kaladp0047s0275, Kaladp0048s0254, Kaladp0048s0314, Kaladp0048s0449, Kaladp0048s0450, Kaladp0048s0454, Kaladp0048s0476, Kaladp0048s0477,
Kaladp0048s0513, Kaladp0048s0532, Kaladp0048s0533, Kaladp0048s0594, Kaladp0048s0638, Kaladp0048s0660, Kaladp0048s0760, Kaladp0048s0781, Kaladp0048s0838, Kaladp0048s0908, Kaladp0048s0921, Kaladp0048s0935, Kaladp0048s0936, Kaladp0049s0008, Kaladp0050s0100, Kaladp0050s0187, Kaladp0050s0202, Kaladp0050s0239, Kaladp0050s0261, Kaladp0051s0028, Kaladp0051s0074, Kaladp0051s0092, Kaladp0053s0078, Kaladp0053s0089, Kaladp0053s0091,
Kaladp0053s0122, Kaladp0053s0153, Kaladp0053s0172, Kaladp0053s0204, Kaladp0053s0228, Kaladp0053s0235, Kaladp0053s0266, Kaladp0053s0270, Kaladp0053s0348, Kaladp0053s0389, Kaladp0053s0471, Kaladp0053s0532, Kaladp0054s0002, Kaladp0054s0028, Kaladp0054s0064, Kaladp0054s0072, Kaladp0055s0017, Kaladp0055s0042, Kaladp0055s0043, Kaladp0055s0057, Kaladp0055s0133, Kaladp0055s0138, Kaladp0055s0219, Kaladp0055s0228, Kaladp0055s0269,
Kaladp0055s0291, Kaladp0055s0315, Kaladp0055s0316, Kaladp0055s0327, Kaladp0055s0364, Kaladp0055s0408, Kaladp0055s0523, Kaladp0056s0056, Kaladp0056s0081, Kaladp0056s0141, Kaladp0057s0085, Kaladp0057s0096, Kaladp0057s0137, Kaladp0058s0008, Kaladp0058s0015, Kaladp0058s0133, Kaladp0058s0134, Kaladp0058s0160, Kaladp0058s0244, Kaladp0058s0292, Kaladp0058s0391, Kaladp0058s0395, Kaladp0058s0404, Kaladp0058s0431, Kaladp0058s0567,
Kaladp0058s0605, Kaladp0059s0022, Kaladp0059s0023, Kaladp0059s0025, Kaladp0059s0033, Kaladp0059s0053, Kaladp0059s0121, Kaladp0059s0242, Kaladp0059s0251, Kaladp0059s0252, Kaladp0059s0320, Kaladp0060s0017, Kaladp0060s0032, Kaladp0060s0094, Kaladp0060s0158, Kaladp0060s0203, Kaladp0060s0208, Kaladp0060s0278, Kaladp0060s0312, Kaladp0060s0365, Kaladp0060s0427, Kaladp0060s0445, Kaladp0060s0465, Kaladp0060s0483, Kaladp0060s0496,
Kaladp0061s0069, Kaladp0061s0085, Kaladp0061s0135, Kaladp0061s0181, Kaladp0062s0068, Kaladp0062s0138, Kaladp0062s0172, Kaladp0062s0187, Kaladp0062s0189, Kaladp0062s0217, Kaladp0063s0014, Kaladp0063s0040, Kaladp0064s0003, Kaladp0064s0073, Kaladp0064s0102, Kaladp0064s0128, Kaladp0065s0039, Kaladp0066s0030, Kaladp0066s0068, Kaladp0066s0090, Kaladp0067s0021, Kaladp0067s0027, Kaladp0067s0062, Kaladp0067s0146, Kaladp0067s0281,
Kaladp0068s0017, Kaladp0068s0043, Kaladp0068s0154, Kaladp0068s0207, Kaladp0068s0223, Kaladp0068s0268, Kaladp0068s0324, Kaladp0068s0332, Kaladp0070s0110, Kaladp0071s0019, Kaladp0071s0024, Kaladp0071s0030, Kaladp0071s0051, Kaladp0071s0089, Kaladp0071s0126, Kaladp0071s0279, Kaladp0071s0383, Kaladp0071s0389, Kaladp0071s0416, Kaladp0071s0436, Kaladp0072s0007, Kaladp0072s0028, Kaladp0072s0048, Kaladp0072s0062, Kaladp0073s0029,
Kaladp0073s0037, Kaladp0073s0038, Kaladp0074s0013, Kaladp0074s0017, Kaladp0074s0036, Kaladp0074s0078, Kaladp0074s0080, Kaladp0075s0017, Kaladp0075s0044, Kaladp0075s0072, Kaladp0075s0074, Kaladp0076s0043, Kaladp0076s0130, Kaladp0076s0166, Kaladp0076s0351, Kaladp0079s0052, Kaladp0079s0053, Kaladp0079s0066, Kaladp0079s0088, Kaladp0079s0122, Kaladp0079s0153, Kaladp0079s0182, Kaladp0080s0088, Kaladp0080s0094, Kaladp0081s0034,
Kaladp0081s0094, Kaladp0081s0120, Kaladp0081s0317, Kaladp0081s0328, Kaladp0081s0386, Kaladp0082s0035, Kaladp0082s0148, Kaladp0083s0089, Kaladp0084s0070, Kaladp0085s0064, Kaladp0085s0087, Kaladp0085s0136, Kaladp0087s0102, Kaladp0087s0110, Kaladp0087s0141, Kaladp0087s0143, Kaladp0087s0179, Kaladp0088s0080, Kaladp0088s0108, Kaladp0089s0093, Kaladp0089s0133, Kaladp0092s0024, Kaladp0092s0036, Kaladp0092s0128, Kaladp0092s0232,
Kaladp0093s0147, Kaladp0094s0003, Kaladp0094s0041, Kaladp0095s0065, Kaladp0095s0066, Kaladp0095s0121, Kaladp0095s0165, Kaladp0095s0173, Kaladp0095s0200, Kaladp0095s0203, Kaladp0095s0265, Kaladp0095s0439, Kaladp0095s0440, Kaladp0095s0535, Kaladp0095s0584, Kaladp0095s0596, Kaladp0095s0640, Kaladp0095s0651, Kaladp0095s0658, Kaladp0095s0778, Kaladp0095s0786, Kaladp0095s0816, Kaladp0095s0824, Kaladp0095s0850, Kaladp0096s0008,
Kaladp0096s0083, Kaladp0096s0118, Kaladp0096s0142, Kaladp0098s0004, Kaladp0098s0137, Kaladp0098s0138, Kaladp0098s0197, Kaladp0098s0218, Kaladp0100s0110, Kaladp0101s0083, Kaladp0101s0254, Kaladp0102s0081, Kaladp0110s0012, Kaladp0114s0011, Kaladp0114s0012, Kaladp0131s0030, Kaladp0131s0044, Kaladp0167s0003, Kaladp0168s0015, Kaladp0168s0017, Kaladp0168s0018, Kaladp0172s0036, Kaladp0177s0003, Kaladp0180s0001, Kaladp0191s0001,
Kaladp0192s0002, Kaladp0278s0004, Kaladp0278s0005, Kaladp0337s0003, Kaladp0369s0002, Kaladp0416s0004, Kaladp0418s0031, Kaladp0442s0027, Kaladp0457s0019, Kaladp0457s0022, Kaladp0486s0004, Kaladp0496s0018, Kaladp0515s0002, Kaladp0515s0056, Kaladp0515s0141, Kaladp0515s0163, Kaladp0515s0183, Kaladp0550s0005, Kaladp0550s0014, Kaladp0607s0016, Kaladp0630s0029, Kaladp0640s0002, Kaladp0666s0017, Kaladp0674s0065, Kaladp0674s0081,
Kaladp0674s0109, Kaladp0674s0115, Kaladp0674s0116, Kaladp0693s0005, Kaladp0766s0008, Kaladp0771s0001, Kaladp0809s0065, Kaladp0840s0021, Kaladp0840s0038, Kaladp0868s0014, Kaladp0878s0043, Kaladp0878s0054, Kaladp0887s0001, Kaladp0921s0003, Kaladp0926s0010, Kaladp0959s0006, Kaladp0964s0023, Kaladp1006s0006, Kaladp1016s0007, Kaladp1038s0005, Kaladp1109s0009, Kaladp1129s0012, Kaladp1129s0024, Kaladp1141s0007, Kaladp1142s0003,
Kaladp1182s0005, Kaladp1192s0012, Kaladp1208s0001, Kaladp1208s0002, Kaladp1221s0004, Kaladp1222s0064, Kaladp1229s0002, Kaladp1239s0003, Kaladp1241s0002, Kaladp1246s0026, Kaladp1260s0006, Kaladp1262s0005, Kaladp1277s0001, Kaladp1310s0006, Kaladp1310s0007
